A KEGG organism pathway
Organism: Pseudopropionibacterium propionicum (Prokaryotes > Bacteria > Actinomycetota > Arachnia)
Genes are placed on KEGG's reference pathway by orthology. The organism may not use every step.

## Genes
- HMPREF9154_0660: glycosyl hydrolase family 3, N-terminal domain protein [K01207; EC 3.2.1.52]

Name of this pathway: beta-Lactam resistance - Pseudopropionibacterium propionicum
KEGG pathway ppc01501
Class: Human Diseases > Drug resistance: antimicrobial

The beta-lactam antibiotics are the most widely used group of antibiotics, which exert their effect by interfering with the structural crosslinking of peptidoglycans in bacterial cell walls. Over the past decades, a rapid increase in the number of beta-lactam-resistant clinical isolates is observed. Bacterial resistance to beta-lactam antibiotics can be achieved by any of the following strategies: producing inactivating enzymes called beta-lactamases, altering the beta-lactam targets of penicillin-binding proteins (PBPs), reducing transport of beta-lactams into the periplasmic space via changes in porins, and using the mechanisms for exclusion of beta-lactams by way of efflux pumps. Resistance may result from intrinsic properties of organisms, through gene mutations, and through plasmid- and transposon-specified genes.
